NAD(+) biosynthesis in Kangsaoukella pontilimi

Class: Cofactor biosynthesis. Proteins placed by automatic annotation (unreviewed entries).

Sub-pathway: nicotinate D-ribonucleotide from nicotinate
Step 1 of 1: nicotinate phosphoribosyltransferase (EC 6.3.4.21). Genes: pncB (GQ651_01750, A0A7C9J149)
  5-phospho-alpha-D-ribose 1-diphosphate + nicotinate + ATP + H2O = nicotinate beta-D-ribonucleotide + ADP + phosphate + diphosphate [RHEA:36163]

Sub-pathway: deamido-NAD(+) from nicotinate D-ribonucleotide
Step 1 of 1: nicotinate-nucleotide adenylyltransferase (EC 2.7.7.18). Genes: nadD (GQ651_14750, A0A7C9IHJ1)
  nicotinate beta-D-ribonucleotide + ATP + H(+) = deamido-NAD(+) + diphosphate [RHEA:22860]

Sub-pathway: NAD(+) from deamido-NAD(+) (L-Gln route)
Step 1 of 1: NAD(+) synthase (glutamine-hydrolyzing) (EC 6.3.5.1). Genes: nadE (GQ651_14625, A0A7C9MXI0)
  deamido-NAD(+) + L-glutamine + ATP + H2O = L-glutamate + AMP + diphosphate + NAD(+) + H(+) [RHEA:24384]

Sub-pathway: quinolinate from L-kynurenine
Step 2 of 3: kynureninase (EC 3.7.1.3). Genes: kynU (GQ651_02250, A0A7C9MU54)
  3-hydroxy-L-kynurenine + H2O = 3-hydroxyanthranilate + L-alanine + H(+) [RHEA:25143]
  L-kynurenine + H2O = anthranilate + L-alanine + H(+) [RHEA:16813]
